Galactose metabolism in Gemmiger formicilis ERR1204047
Subsystem of AGORA2 Gemmiger formicilis ERR1204047, a genome-scale metabolic model of Gemmiger formicilis ERR1204047, version 2.01. It holds 4 reactions and 15 genes.
Reactions are grouped by the subsystem they have in other AGORA2 strains.

reaction | equation | compartment | EC | gene rule | PMID
LACZ: b-galactosidase | H2O + Lactose → D-Galactose + D-glucose | cytoplasm | 3.2.1.23 | ERR1204047.contigs.RAST.CDS.2192 or ERR1204047.contigs.RAST.CDS.2250 or ERR1204047.contigs.RAST.CDS.1561 or ERR1204047.contigs.RAST.CDS.493 or ERR1204047.contigs.RAST.CDS.2171 or ERR1204047.contigs.RAST.CDS.1550 or ERR1204047.contigs.RAST.CDS.2274 or ERR1204047.contigs.RAST.CDS.2252 | -
GALK: Galactokinase | ATP + D-Galactose → ADP + D-galactopyranose 1-phosphate + H+ | cytoplasm | 2.7.1.6 | ERR1204047.contigs.RAST.CDS.2611 | -
GALT: Galactose-1-Phosphate Uridylyltransferase | D-galactopyranose 1-phosphate + H+ + UTP ⇌ Diphosphate + UDP-D-galactose(2-) | cytoplasm | 2.7.7.10, 2.7.7.64 | ERR1204047.contigs.RAST.CDS.1708 | -
UDPG4E: UDPglucose 4-Epimerase | UDPglucose ⇌ UDP-D-galactose(2-) | cytoplasm | 5.1.3.2 | ERR1204047.contigs.RAST.CDS.2149 or ERR1204047.contigs.RAST.CDS.1768 or ERR1204047.contigs.RAST.CDS.2383 or ERR1204047.contigs.RAST.CDS.2043 or ERR1204047.contigs.RAST.CDS.1967 | -